A KEGG organism pathway
Organism: Mycolicibacterium goodii (Prokaryotes > Bacteria > Actinomycetota > Mycolicibacterium)
Genes are placed on KEGG's reference pathway by orthology. The organism may not use every step.

[Genes]
- AFA91_11025: colanic acid biosynthesis acetyltransferase [K03818; EC 2.3.1.-]
- AFA91_15790: UDP-phosphate alpha-N-acetylglucosaminyl 1-phosphate transferase [K02851; EC 2.7.8.33, 2.7.8.35]

The pathway described above: Exopolysaccharide biosynthesis - Mycolicibacterium goodii
KEGG pathway mgo00543
Class: Metabolism > Glycan biosynthesis and metabolism
